Ubiquinone and other terpenoid-quinone biosynthesis - Neisseria brasiliensis
KEGG pathway nbl00130
Organism: Neisseria brasiliensis (Prokaryotes > Bacteria > Betaproteobacteria > Neisseria)
Derived from the reference map by orthology, which does not show that the pathway is active here.
Class: Metabolism > Metabolism of cofactors and vitamins

[Ubiquinone biosynthesis, O2-independent, prokaryotes, chorismate (+ polyprenyl-PP) => ubiquinol (module M00989, complete in this genome)]
(1) Chorismate <=> 4-Hydroxybenzoate. 4-Hydroxybenzoate + Pyruvate <=> Chorismate (R01302, EC 4.1.3.40). Catalysed by chorismate lyase: GJV52_02845.
(2) 4-Hydroxybenzoate + all-trans-Polyprenyl diphosphate => 4-Hydroxy-3-polyprenylbenzoate. all-trans-Polyprenyl diphosphate + 4-Hydroxybenzoate <=> 4-Hydroxy-3-polyprenylbenzoate + Diphosphate (R05000, EC 2.5.1.39). Catalysed by 4-hydroxybenzoate polyprenyltransferase: GJV52_00045.
(3) 4-Hydroxy-3-polyprenylbenzoate => 2-Polyprenylphenol. 2-Polyprenylphenol + CO2 <=> 4-Hydroxy-3-polyprenylbenzoate (R04985, EC 4.1.1.98). Catalysed by 4-hydroxy-3-polyprenylbenzoate decarboxylase: ubiD (GJV52_02035); flavin prenyltransferase: GJV52_04440.
(4) 2-Polyprenylphenol => 2-Polyprenyl-6-hydroxyphenol. 2-Polyprenylphenol + Prephenate + Acceptor <=> 2-Polyprenyl-6-hydroxyphenol + Phenylpyruvate + CO2 + Reduced acceptor (R13439, EC 1.97.1.15). Catalysed by 2-(all-trans-polyprenyl)phenol 6-hydroxylase (prephenate) UbiU: GJV52_08015; 2-(all-trans-polyprenyl)phenol 6-hydroxylase (prephenate) UbiV: GJV52_08010.
(5) 2-Polyprenyl-6-hydroxyphenol => 2-Polyprenyl-6-methoxyphenol. 2-Polyprenyl-6-hydroxyphenol + S-Adenosyl-L-methionine <=> 2-Polyprenyl-6-methoxyphenol + S-Adenosyl-L-homocysteine (R08769, EC 2.1.1.222). Catalysed by 2-polyprenyl-6-hydroxyphenyl methylase / 3-demethylubiquinone-9 3-methyltransferase: ubiG (GJV52_04460).
(6) 2-Polyprenyl-6-methoxyphenol => 2-Methoxy-6-all-trans-polyprenyl-1,4-benzoquinol. 2-Polyprenyl-6-methoxyphenol + Prephenate + Acceptor <=> 2-Methoxy-6-all-trans-polyprenyl-1,4-benzoquinol + Phenylpyruvate + CO2 + Reduced acceptor (R13440, EC 1.97.1.15). Catalysed by 2-(all-trans-polyprenyl)phenol 6-hydroxylase (prephenate) UbiU: GJV52_08015; 2-(all-trans-polyprenyl)phenol 6-hydroxylase (prephenate) UbiV: GJV52_08010.
(7) 2-Methoxy-6-all-trans-polyprenyl-1,4-benzoquinol => 5-Methoxy-2-methyl-3-(all-trans-polyprenyl)benzene-1,4-diol. S-Adenosyl-L-methionine + 2-Methoxy-6-all-trans-polyprenyl-1,4-benzoquinol <=> S-Adenosyl-L-homocysteine + 5-Methoxy-2-methyl-3-(all-trans-polyprenyl)benzene-1,4-diol (R09737, EC 2.1.1.201). Catalysed by demethylmenaquinone methyltransferase / 2-methoxy-6-polyprenyl-1,4-benzoquinol methylase: ubiE (GJV52_12195).
(8) 5-Methoxy-2-methyl-3-(all-trans-polyprenyl)benzene-1,4-diol => 3-Demethylubiquinol. 5-Methoxy-2-methyl-3-(all-trans-polyprenyl)benzene-1,4-diol + Prephenate + Acceptor <=> 3-Demethylubiquinol + Phenylpyruvate + CO2 + Reduced acceptor (R13441, EC 1.97.1.15). Catalysed by 2-(all-trans-polyprenyl)phenol 6-hydroxylase (prephenate) UbiU: GJV52_08015; 2-(all-trans-polyprenyl)phenol 6-hydroxylase (prephenate) UbiV: GJV52_08010.
(9) 3-Demethylubiquinol => Ubiquinol. S-Adenosyl-L-methionine + 3-Demethylubiquinol <=> S-Adenosyl-L-homocysteine + Ubiquinol (R12657, EC 2.1.1.64). Catalysed by 2-polyprenyl-6-hydroxyphenyl methylase / 3-demethylubiquinone-9 3-methyltransferase: ubiG.

[Further reactions]
* 1,4-Dihydroxy-2-naphthoate + all-trans-Polyprenyl diphosphate => Demethylmenaquinol. all-trans-Polyprenyl diphosphate + 1,4-Dihydroxy-2-naphthoate <=> Demethylmenaquinol + Diphosphate + CO2 (R10757, EC 2.5.1.74). Catalysed by 1,4-dihydroxy-2-naphthoate polyprenyltransferase: menA (GJV52_04735).
* Demethylmenaquinol => Menaquinol. Demethylmenaquinol + S-Adenosyl-L-methionine <=> Menaquinol + S-Adenosyl-L-homocysteine (R09736, EC 2.1.1.163). Catalysed by demethylmenaquinone methyltransferase / 2-methoxy-6-polyprenyl-1,4-benzoquinol methylase: ubiE.
* 2-Polyprenylphenol => 2-Polyprenyl-6-hydroxyphenol. 2-Polyprenylphenol + NADPH + H+ + Oxygen <=> 2-Polyprenyl-6-hydroxyphenol + NADP+ + H2O (R08768, EC 1.14.13.240). Catalysed by 2-polyprenylphenol 6-hydroxylase: GJV52_12025.
* Phylloquinone => Phylloquinol. Phylloquinone + NADH + H+ <=> Phylloquinol + NAD+ (R03816, EC 1.6.5.2). Catalysed by NAD(P)H dehydrogenase (quinone): wrbA (GJV52_08035).
* Menaquinone => Menaquinol. Menaquinone + H+ + NADH <=> Menaquinol + NAD+ (R02964, EC 1.6.5.2). Catalysed by NAD(P)H dehydrogenase (quinone): wrbA.
* 2-Polyprenyl-6-methoxy-1,4-benzoquinone + S-Adenosyl-L-methionine <=> 2-Polyprenyl-3-methyl-6-methoxy-1,4-benzoquinone + S-Adenosyl-L-homocysteine (R08774). Catalysed by demethylmenaquinone methyltransferase / 2-methoxy-6-polyprenyl-1,4-benzoquinol methylase: ubiE.

[Modules complete in this genome]
* Ubiquinone biosynthesis, O2-independent, prokaryotes, chorismate (+ polyprenyl-PP) => ubiquinol (M00989)
